EMBL GEMs Clostridium felsineum DSM 794: Glyoxylate Metabolism
Organism: Clostridium felsineum DSM 794
3 reactions and 2 genes.
The model file names no subsystems; reactions are grouped by the subsystem or pathway that their identifiers have in BiGG, VMH, KEGG or MetaCyc, so a group may be only a fragment of its pathway.

- ATP + (R)-Glycerate → 3-Phospho-D-glycerate + ADP + H+ in the cytosol. Glycerate kinase (EC 2.7.1.31), encoded by WP_077892529.1.
- Glyoxylate + H+ + NADH → Glycolate + NAD+ in the cytosol. Glycolate dehydrogenase (NAD) (EC 1.1.1.79), encoded by WP_077893630.1.
- Glyoxylate + H+ + NADPH → Glycolate + NADP+ in the cytosol. Glycolate dehydrogenase (NADP) (EC 1.1.1.79), encoded by WP_077893630.1.

Genes: WP_077892529.1, WP_077893630.1